# Chromatin organisation > nucleosome remodeling

Organism: Zostera marina
Source: MapMan bin assignment (PLAZA 5.0)

Chromatin organisation > nucleosome remodeling > SWI/SNF chromatin remodeling complexes (27):
Zosma01g02730, Zosma01g15150, Zosma01g35010, Zosma01g38480, Zosma01g39600, Zosma01g41360, Zosma02g03860, Zosma02g04710, Zosma02g19210, Zosma03g04960, Zosma03g14390, Zosma03g22870, Zosma03g27940, Zosma03g28330, Zosma04g21490, Zosma05g08530, Zosma05g15180, Zosma05g19100, Zosma05g20960, Zosma05g22500, Zosma05g28810, Zosma06g02480, Zosma06g08660, Zosma06g09300, Zosma06g09880,
Zosma06g18020, Zosma06g23790

Chromatin organisation > nucleosome remodeling > ISWI chromatin remodeling complexes (11):
Zosma02g25490, Zosma05g12610, Zosma04g20720, Zosma03g21330, Zosma01g27010, Zosma06g17330, Zosma01g02280, Zosma05g14450, Zosma04g19530, Zosma04g02870, Zosma04g14550

Chromatin organisation > nucleosome remodeling > INO80 chromatin remodeling complex (6):
Zosma01g27580, Zosma01g38670, Zosma02g03320, Zosma02g23890, Zosma03g28840, Zosma06g25560

Chromatin organisation > nucleosome remodeling > SWR1 chromatin remodeling complex (8):
- Zosma04g08720
- Zosma05g29550
- Zosma06g05040
- Zosma05g12640
- Zosma05g02710
- Zosma05g17940
- Zosma05g31660
- Zosma03g04350

Chromatin organisation > nucleosome remodeling > ETL1 chromatin remodeling complex (1):
- Zosma01g00860

Chromatin organisation > nucleosome remodeling > CHD chromatin remodeling activities (3):
- Zosma03g06310
- Zosma03g30710
- Zosma05g20100

Chromatin organisation > nucleosome remodeling > other chromatin remodeling activities (13):
Zosma01g11420, Zosma01g29230, Zosma02g16880, Zosma03g19720, Zosma03g22510, Zosma03g24490, Zosma03g25080, Zosma03g35040, Zosma04g16020, Zosma04g20990, Zosma05g03120, Zosma05g30940, Zosma15g00160

Identifier: 12.4
Parent bin: Chromatin organisation
Child terms with annotated genes: Chromatin organisation > nucleosome remodeling > SWI/SNF chromatin remodeling complexes (27); Chromatin organisation > nucleosome remodeling > ISWI chromatin remodeling complexes (11); Chromatin organisation > nucleosome remodeling > INO80 chromatin remodeling complex (6); Chromatin organisation > nucleosome remodeling > SWR1 chromatin remodeling complex (8); Chromatin organisation > nucleosome remodeling > ETL1 chromatin remodeling complex (1); Chromatin organisation > nucleosome remodeling > CHD chromatin remodeling activities (3); Chromatin organisation > nucleosome remodeling > other chromatin remodeling activities (13)
